# Carbapenem biosynthesis - Sagittula stellata
KEGG pathway sstl00332
Organism: Sagittula stellata (Prokaryotes > Bacteria > Alphaproteobacteria > Sagittula)
Derived from the reference map by orthology, which does not show that the pathway is active here.
Only part of this genome's gene assignments is listed here.
Class: Metabolism > Biosynthesis of other secondary metabolites

[Reactions]
* L-Glutamate => L-Glutamyl 5-phosphate. ATP + L-Glutamate <=> ADP + L-Glutamyl 5-phosphate (R00239, EC 2.7.2.11). Catalysed by glutamate 5-kinase: proB (ABFK29_11235).
